Organism: Thermovibrio ammonificans HB-1. Proteins placed by automatic annotation (unreviewed entries).

Sub-pathway: GMP from XMP (L-Gln route)
Step 1 of 1: GMP synthase (glutamine-hydrolyzing) (EC 6.3.5.2). Genes: guaA (Theam_0171, E8T3L3)
  XMP + L-glutamine + ATP + H2O = GMP + L-glutamate + AMP + diphosphate + 2 H(+) [RHEA:11680]

Pathway: GMP biosynthesis (purine metabolism) in Thermovibrio ammonificans HB-1.
